2-deoxy-D-ribose 1-phosphate degradation in Pythium oligandrum

Class: Carbohydrate degradation. Proteins placed by automatic annotation (unreviewed entries).

Sub-pathway: D-glyceraldehyde 3-phosphate and acetaldehyde from 2-deoxy-alpha-D-ribose 1-phosphate
Step 2 of 2: deoxyribose-phosphate aldolase (EC 4.1.2.4). Genes: Poli38472_003486 (A0A8K1C6L7)
  2-deoxy-D-ribose 5-phosphate = D-glyceraldehyde 3-phosphate + acetaldehyde [RHEA:12821]
